One subsystem of 9691 (GEMsforTrophicLevels), a genome-scale metabolic model of Panthera pardus: 4 reactions and 2 genes.

1. Pantothenate Kinase, Mitochondrial, EC 2.7.1.33
   ATP + pantothenate -> ADP + H+ + D-4-phosphopantothenate  (mitochondria)
   Genes: LOC109274755
   Evidence: PMID 11479594, 11923312, 12554685

2. Pyrophasphatase (Dephospho Coenzyme A, Extracellular), EC 3.6.1.9
   H2O + dephospho-CoA -> AMP + 2 H+ + phosphopantetheine  (extracellular)

3. Phosphatase, Extracellular, EC 3.1.3.-
   H2O + phosphopantetheine -> Pi + pantetheine  (extracellular)

4. Phosphopantothenate-Cysteine Ligase, EC 3.1.3.4
   ATP + cysteine + D-4-phosphopantothenate -> (R)-4-phosphopantothenoyl-cysteine + AMP + H+ + PPi  (cytosol)
   Genes: PPCS

Genes: LOC109274755, PPCS

Subsystem: CoA synthesis